Organism: Cenchrus purpureus
Source: MapMan bin assignment (PLAZA 5.0)

Subunit 1 (3):
GWHGAORA001782, GWHGAORA013094, GWHGAORA035847

Subunit 2 (2):
GWHGAORA051626, GWHGAORA018991

MapMan bin: RNA biosynthesis > DNA-dependent RNA polymerase (Pol) complexes > Pol II catalytic components
Identifier: 15.1.2
Parent bin: RNA biosynthesis > DNA-dependent RNA polymerase (Pol) complexes
Child terms with annotated genes: RNA biosynthesis > DNA-dependent RNA polymerase (Pol) complexes > Pol II catalytic components > subunit 1 (3); RNA biosynthesis > DNA-dependent RNA polymerase (Pol) complexes > Pol II catalytic components > subunit 2 (2)
